Pathway: Various types of N-glycan biosynthesis - Procambarus clarkii (red swamp crayfish)
KEGG pathway pcla00513
Organism: Procambarus clarkii (red swamp crayfish) (Eukaryotes > Animals > other Arthropods > Crustaceans)
Genes are placed on KEGG's reference pathway by orthology. The organism may not use every step.
Class: Metabolism > Glycan biosynthesis and metabolism

## Reactions
(Glc)3 (GlcNAc)2 (Man)9 (PP-Dol)1 + Protein asparagine => Dolichyl diphosphate + (Glc)3 (GlcNAc)2 (Man)9 (Asn)1. Protein asparagine + G00008 <=> Dolichyl diphosphate + G00009 (R05976, EC 2.4.99.18). Catalysed by dolichyl-diphosphooligosaccharide---protein glycosyltransferase: Stt3B (123763699), Stt3A (123770741); dolichyl-diphosphooligosaccharide---protein glycosyltransferase subunit 1 (ribophorin I): 123759700; dolichyl-diphosphooligosaccharide---protein glycosyltransferase subunit 2 (ribophorin II): OstDelta (123770311); dolichyl-diphosphooligosaccharide---protein glycosyltransferase subunit DAD1/OST2: Dad1 (123770569); dolichyl-diphosphooligosaccharide---protein glycosyltransferase subunit DDOST/WBP1: Ost48 (123746083); dolichyl-diphosphooligosaccharide---protein glycosyltransferase subunit MAGT1/TUSC3: Ostgamma (123756718); oligosaccharyltransferase complex subunit OSTC: 123744881; transmembrane protein 258: 138353339.
(GlcNAc)2 (Man)9 (Asn)1 => (GlcNAc)2 (Man)8 (Asn)1. H2O + G00011 <=> D-Mannose + G10694 (R06722, EC 3.2.1.209). Catalysed by endoplasmic reticulum Man9GlcNAc2 1,2-alpha-mannosidase: alpha-Man-Ib (123755455).
(GlcNAc)2 (Man)8 (Asn)1 => (GlcNAc)2 (Man)5 (Asn)1. G10694 + 3 H2O <=> G00012 + 3 D-Mannose (R12479, EC 3.2.1.113). Catalysed by mannosyl-oligosaccharide alpha-1,2-mannosidase: alpha-Man-Ia (123771070).
(GlcNAc)2 (Man)5 (Asn)1 => (GlcNAc)3 (Man)5 (Asn)1. UDP-N-acetyl-D-glucosamine + G00012 <=> UDP + G00013 (R05983, EC 2.4.1.101). Catalysed by alpha-1,3-mannosyl-glycoprotein beta-1,2-N-acetylglucosaminyltransferase: Mgat1 (123757837).
(GlcNAc)3 (Man)5 (Asn)1 => (GlcNAc)3 (Man)3 (Asn)1. G00013 + 2 H2O <=> G00014 + 2 alpha-D-Mannose (R05984, EC 3.2.1.114). Catalysed by alpha-mannosidase II: 123775118.
(GlcNAc)4 (Man)3 (Asn)1 => Core fucose. GDP-L-fucose + G00015 <=> GDP + Core fucose (R05988, EC 2.4.1.68). Catalysed by glycoprotein 6-alpha-L-fucosyltransferase: FucT6 (123745403), 123755284.
(GlcNAc)4 (Man)3 (Xyl)1 (Asn)1 => (GlcNAc)4 (LFuc)1 (Man)3 (Xyl)1 (Asn)1. GDP-L-fucose + G00179 <=> GDP + G13056 (R09318, EC 2.4.1.214). Catalysed by glycoprotein 3-alpha-L-fucosyltransferase: 123773963.
(GlcNAc)3 (Man)3 (Asn)1 => (GlcNAc)3 (LFuc)1 (Man)3 (Asn)1. GDP-L-fucose + G00014 <=> GDP + G10770 (R09319, EC 2.4.1.68). Catalysed by glycoprotein 6-alpha-L-fucosyltransferase: FucT6, 123755284.
(Gal)1 (GlcNAc)3 (LFuc)1 (Man)3 (Asn)1 => (Gal)1 (GlcNAc)2 (LFuc)1 (Man)3 (Asn)1. G13057 + H2O <=> N-Acetyl-D-glucosamine + G13058 (R09323, EC 3.2.1.52). Catalysed by hexosaminidase: 123752290.
(GlcNAc)3 (LFuc)1 (Man)3 (Asn)1 => (GlcNAc)3 (LFuc)2 (Man)3. GDP-L-fucose + G10770 <=> GDP + G05477 (R11318, EC 2.4.1.214). Catalysed by glycoprotein 3-alpha-L-fucosyltransferase: 123773963.
UDP-N-acetyl-D-glucosamine + N-Acetyl-D-glucosaminyldiphosphodolichol <=> UDP + N,N'-Chitobiosyldiphosphodolichol (R05970, EC 2.4.1.141). Catalysed by beta-1,4-N-acetylglucosaminyltransferase: Alg13 (123769383); beta-1,4-N-acetylglucosaminyltransferase: Alg14 (123746019).
GDP-D-mannose + G00003 <=> GDP + G00004 (R05973, EC 2.4.1.132). Catalysed by alpha-1,3/alpha-1,6-mannosyltransferase: Alg2 (123772706).
UDP-N-acetyl-D-glucosamine + G00015 <=> UDP + G00020 (R05987, EC 2.4.1.145). Catalysed by alpha-1,3-mannosylglycoprotein beta-1,4-N-acetylglucosaminyltransferase A/B: Mgat4a (123766587).
G00005 + GDP-D-mannose <=> G10526 + GDP (R06127, EC 2.4.1.131). Catalysed by alpha-1,2-mannosyltransferase: Alg11 (123774716).
G10526 + GDP-D-mannose <=> G00006 + GDP (R06128, EC 2.4.1.131). Catalysed by alpha-1,2-mannosyltransferase: Alg11.
GDP-D-mannose + G00004 <=> GDP + G00005 (R06238, EC 2.4.1.257). Catalysed by alpha-1,3/alpha-1,6-mannosyltransferase: Alg2.
Dolichyl phosphate D-mannose + G00006 <=> Dolichyl phosphate + G10595 (R06258, EC 2.4.1.258). Catalysed by alpha-1,3-mannosyltransferase: Alg3 (123775164).
Dolichyl phosphate D-mannose + G10596 <=> Dolichyl phosphate + G10597 (R06260, EC 2.4.1.260). Catalysed by alpha-1,6-mannosyltransferase: Alg12 (123746266).
Dolichyl phosphate D-mannose + G10597 <=> Dolichyl phosphate + G00007 (R06261, EC 2.4.1.261). Catalysed by alpha-1,2-mannosyltransferase: Alg9 (123759423).

## Interactions and regulation (reference wiring, genes placed by orthology)
alpha-Man-Ib is linked to alpha-Man-Ia (relation type not given).
alpha-Man-Ia is linked to Mgat1 (relation type not given).
Mgat1 is linked to 123775118 [MAN2] (relation type not given).

## Other genes on the map
123768461: alpha-1,3-mannosylglycoprotein beta-1,4-N-acetylglucosaminyltransferase C [K13748; EC 2.4.1.201, 2.4.1.145]

## Modules complete in this genome
N-glycosylation by oligosaccharyltransferase (M00072)
